EMBL GEMs Galbibacter marinus ck I2 15: Transport
Organism: Galbibacter marinus ck I2 15
62 reactions and 29 genes.
The model file names no subsystems; reactions are grouped by the subsystem or pathway that their identifiers have in BiGG, VMH, KEGG or MetaCyc, so a group may be only a fragment of its pathway.

- H+ [extracellular space] + 2-Phosphoglycolate [extracellular space] ⇌ 2-Phosphoglycolate [cytosol] + H+ [cytosol]. 2 Phosphoglycolate transport inout via proton symport, no gene assigned.
- 3'-AMP [extracellular space] + H+ [extracellular space] ⇌ H+ [cytosol] + 3'-AMP [cytosol]. 3  AMP transport inout via proton symport, no gene assigned.
- 3'-UMP [extracellular space] + H+ [extracellular space] ⇌ H+ [cytosol] + 3'-UMP [cytosol]. 3  UMP transport in via proton symport, no gene assigned.
- 4-Aminobenzoate [extracellular space] ⇌ 4-Aminobenzoate [cytosol]. 4 aminobenzoate extracellular to cytosol, no gene assigned.
- ATP [cytosol] + H2O [cytosol] + R Acetoin [extracellular space] → ADP [cytosol] + H+ [cytosol] + Phosphate [cytosol] + R Acetoin [cytosol]. Acetoin transport via ABC system, no gene assigned.
- Adenosine [extracellular space] + H+ [extracellular space] → Adenosine [cytosol] + H+ [cytosol]. Adenosine transport in via proton symport, encoded by WP_008990908.1.
- L-Arabinose [extracellular space] + H+ [extracellular space] ⇌ L-Arabinose [cytosol] + H+ [cytosol]. L-arabinose transport via proton symport, no gene assigned.
- L-Aspartate [extracellular space] + H+ [extracellular space] ⇌ L-Aspartate [cytosol] + H+ [cytosol]. L aspartate reversible transport via proton symport, encoded by WP_008991339.1.
- ATP [cytosol] + Calcium [cytosol] + H2O [cytosol] → ADP [cytosol] + H+ [cytosol] + Phosphate [cytosol] + Calcium [extracellular space]. Calcium efflux  via ABC system (EC 3.6.3, 3.6.3.8), encoded by WP_008992693.1.
- ATP [cytosol] + Cadmium [cytosol] + H2O [cytosol] → ADP [cytosol] + H+ [cytosol] + Phosphate [cytosol] + Cadmium [extracellular space]. Cadmium transport out via ABC system (EC 3.6.3.46), encoded by WP_008990580.1 or WP_008992768.1 or WP_051009201.1.
- Cadmium [cytosol] + H+ [extracellular space] + Potassium [extracellular space] → H+ [cytosol] + Potassium [cytosol] + Cadmium [extracellular space]. Cadminum transport out via antiport, encoded by WP_008990119.1.
- H+ [extracellular space] + L-Citrulline [extracellular space] ⇌ L-Citrulline [cytosol] + H+ [cytosol]. Citrulline reversible transport via proton symport, no gene assigned.
- ATP [cytosol] + Cu2+ [cytosol] + H2O [cytosol] → ADP [cytosol] + H+ [cytosol] + Phosphate [cytosol] + Cu2+ [extracellular space]. Copper export via ATPase (EC 3.6.3.4), encoded by WP_008991330.1 or WP_008992789.1.
- Cytidine [extracellular space] + H+ [extracellular space] → Cytidine [cytosol] + H+ [cytosol]. Cytidine transport in via proton symport, encoded by WP_008990908.1.
- H+ [extracellular space] + Diacetyl [cytosol] → H+ [cytosol] + Diacetyl [extracellular space]. Diacetyl transport out via proton antiport, no gene assigned.
- D-Alanine [extracellular space] + H+ [extracellular space] ⇌ D-Alanine [cytosol] + H+ [cytosol]. D-alanine transport via proton symport, encoded by WP_008992622.1.
- H+ [extracellular space] + D-Serine [extracellular space] ⇌ H+ [cytosol] + D-Serine [cytosol]. D-serine transport via proton symport, encoded by WP_008992622.1.
- ATP [cytosol] + H2O [cytosol] + Fe2+ [extracellular space] → ADP [cytosol] + Fe2+ [cytosol] + H+ [cytosol] + Phosphate [cytosol]. Iron (II) transport via ABC system, encoded by WP_008992623.1 or WP_008992898.1.
- ATP [cytosol] + H2O [cytosol] + 2 Citrate [extracellular space] + Fe3+ [extracellular space] → ADP [cytosol] + 2 Citrate [cytosol] + Fe3+ [cytosol] + H+ [cytosol] + Phosphate [cytosol]. Iron  III  dicitrate transport via ABC system, encoded by WP_008991309.1.
- Formate [extracellular space] + H+ [extracellular space] → Formate [cytosol] + H+ [cytosol]. Formate transport in via proton symport, no gene assigned.
- D-Galactose [extracellular space] + H+ [extracellular space] → D-Galactose [cytosol] + H+ [cytosol]. D galactose transport in via proton symport, encoded by WP_008991226.1.
- D-Gluconate [extracellular space] + H+ [extracellular space] ⇌ D-Gluconate [cytosol] + H+ [cytosol]. D-gluconate transport via proton symport, reversible, encoded by WP_008989942.1.
- ATP [cytosol] + H2O [cytosol] + Beta-1,3/1,4-glucan (Barley, n=6, Glc beta1->3,4 Glc) [extracellular space] → ADP [cytosol] + H+ [cytosol] + Phosphate [cytosol] + Beta-1,3/1,4-glucan (Barley, n=6, Glc beta1->3,4 Glc) [cytosol]. Glucan transport via ATP transporter, no gene assigned.
- ATP [cytosol] + H2O [cytosol] + Beta-1,3/1,4-glucan (Barley, n=4, Glc beta1->3,4 Glc) [extracellular space] → ADP [cytosol] + H+ [cytosol] + Phosphate [cytosol] + Beta-1,3/1,4-glucan (Barley, n=4, Glc beta1->3,4 Glc) [cytosol]. Glucan transport via ATP transporter, no gene assigned.
- L-Glutamate [extracellular space] + H+ [extracellular space] ⇌ L-Glutamate [cytosol] + H+ [cytosol]. L glutamate transport via proton symport  reversible, encoded by WP_008991339.1.
- Glycine betaine [extracellular space] + H+ [extracellular space] ⇌ Glycine betaine [cytosol] + H+ [cytosol]. Glycine betaine transport via proton symport, reversible, encoded by WP_008991686.1.
- Glycerol [extracellular space] → Glycerol [cytosol]. Glycerol transport via uniport (facilitated diffusion), encoded by WP_008992545.1.
- Carbonic acid [extracellular space] ⇌ Carbonic acid [cytosol]. H2CO3TP, no gene assigned.
- H+ [periplasm] + Hexadecanoate (n-C16:0) [periplasm] → H+ [cytosol] + Hexadecanoate (n-C16:0) [cytosol]. Hexadecanoate transport via proton symport, encoded by WP_008991454.1.
- Hg2+ [extracellular space] ⇌ Hg2+ [cytosol]. Mercury transport, encoded by WP_008992795.1.
- H+ [extracellular space] + Myo-Inositol [extracellular space] ⇌ H+ [cytosol] + Myo-Inositol [cytosol]. Inositol transport in via proton symport, no gene assigned.
- Potassium [extracellular space] → Potassium [cytosol]. Potassium transport via uniport (facilitated diffusion), encoded by WP_008990659.1.
- L-Leucine [periplasm] + Sodium [periplasm] ⇌ L-Leucine [cytosol] + Sodium [cytosol]. L-leucine transport in via sodium symport, no gene assigned.
- ATP [cytosol] + H2O [cytosol] + Laminaribiose [extracellular space] → ADP [cytosol] + H+ [cytosol] + Phosphate [cytosol] + Laminaribiose [cytosol]. Laminoribiose transport via ABC-transporter, no gene assigned.
- L-Lysine [cytosol] + H+ [extracellular space] → H+ [cytosol] + L-Lysine [extracellular space]. L lysine transport out via proton antiport reversible, encoded by WP_008991123.1.
- L-Lactate [cytosol] + Sodium [cytosol] + 2 H+ [extracellular space] + L-Malate [extracellular space] → 2 H+ [cytosol] + L-Malate [cytosol] + L-Lactate [extracellular space] + Sodium [extracellular space]. Malate HNa lactate antiporter, encoded by WP_008991879.1.
- ATP [cytosol] + H2O [cytosol] + Maltose [extracellular space] → ADP [cytosol] + H+ [cytosol] + Maltose [cytosol] + Phosphate [cytosol]. Maltose transport via ABC system (EC 3.6.3.19), no gene assigned.
- ATP [cytosol] + H2O [cytosol] + Maltoheptaose [extracellular space] → ADP [cytosol] + H+ [cytosol] + Maltoheptaose [cytosol] + Phosphate [cytosol]. MALTHPabc, no gene assigned.
- Magnesium [extracellular space] → Magnesium [cytosol]. Magnesium transport in/out via permease (no H+), encoded by WP_008990692.1 or WP_008991590.1.
- Sodium [cytosol] + 2 H+ [extracellular space] → 2 H+ [cytosol] + Sodium [extracellular space]. Sodium proton antiporter (H:NA is 2), encoded by WP_008990313.1.
- H+ [periplasm] + Ammonium [periplasm] → H+ [cytosol] + Ammonium [cytosol]. Ammonia ireversible transport (periplasm), encoded by WP_008991839.1.
- ATP [cytosol] + H2O [cytosol] + Nickel [extracellular space] → ADP [cytosol] + H+ [cytosol] + Nickel [cytosol] + Phosphate [cytosol]. Nickel transport via ABC system (EC 3.6.3.24), no gene assigned.
- H+ [periplasm] + Undecaprenyl diphosphate galactose-rhamnose-mannose-abequose-acetyl [cytosol] → H+ [cytosol] + Undecaprenyl diphosphate galactose-rhamnose-mannose-abequose-acetyl [periplasm]. O-antigen unit (O5) translocase, no gene assigned.
- Undecaprenyl diphosphate galactose-rhamnose-mannose-abequose-acetyl [periplasm] → Undecaprenyl diphosphate galactose-rhamnose-mannose-abequose-acetyl [extracellular space]. O-antigen unit (O5) translocase, no gene assigned.
- H+ [periplasm] + Octadecanoate (n-C18:0) [periplasm] → H+ [cytosol] + Octadecanoate (n-C18:0) [cytosol]. Octadecanoate transport via proton symport, no gene assigned.
- H+ [periplasm] + Octadecenoate (n-C18:1) [periplasm] → H+ [cytosol] + Octadecenoate (n-C18:1) [cytosol]. Octadecenoate transport via proton symport, no gene assigned.
- H+ [extracellular space] + Phosphoenolpyruvate [extracellular space] ⇌ H+ [cytosol] + Phosphoenolpyruvate [cytosol]. Phosphoenolpyruvate transport in via proton symport, no gene assigned.
- Phosphoenolpyruvate [cytosol] + N-Acetyl-D-glucosamine [extracellular space] → N-Acetyl-D-glucosamine 6-phosphate [cytosol] + Pyruvate [cytosol]. N-Acetyl-D-glucosamine transport via PEP:Pyr PTS, no gene assigned.
- Phosphoenolpyruvate [cytosol] + Galactitol [extracellular space] → Galactitol 1-phosphate [cytosol] + Pyruvate [cytosol]. Galactitol transport via PEP:Pyr PTS, no gene assigned.
- Phosphoenolpyruvate [cytosol] + Trehalose [extracellular space] → Pyruvate [cytosol] + Alpha,alpha'-Trehalose 6-phosphate [cytosol]. Trehalose transport via PEP:Pyr PTS (EC 2.7.1.69), no gene assigned.
- H+ [extracellular space] + Sulfate [extracellular space] → H+ [cytosol] + Sulfate [cytosol]. Sulfate transport in via proton symport, encoded by WP_008990916.1.
- ATP [cytosol] + H2O [cytosol] + Spermidine [extracellular space] → ADP [cytosol] + H+ [cytosol] + Phosphate [cytosol] + Spermidine [cytosol]. Spermidine transport via ABC system (EC 3.6.3.31), no gene assigned.
- Sulfur [extracellular space] ⇌ Sulfur [cytosol]. Sulfur diffusion, spontaneous (no gene).
- H+ [extracellular space] + Thymidine [extracellular space] → H+ [cytosol] + Thymidine [cytosol]. Thymidine transport in via proton symport, encoded by WP_008990908.1.
- H+ [periplasm] + Tetradecanoate (n-C14:0) [periplasm] → H+ [cytosol] + Tetradecanoate (n-C14:0) [cytosol]. Tetradecanoate transport via proton symport, no gene assigned.
- ATP [cytosol] + H2O [cytosol] + Xylotriose [extracellular space] → ADP [cytosol] + H+ [cytosol] + Phosphate [cytosol] + Xylotriose [cytosol]. Xylotriose ABC transport, no gene assigned.
- ATP [cytosol] + H2O [cytosol] + Xylan (4 backbone units, 1 glcur side chain) [extracellular space] → ADP [cytosol] + H+ [cytosol] + Phosphate [cytosol] + Xylan (4 backbone units, 1 glcur side chain) [cytosol]. Oligo-xylan ABC transport, no gene assigned.
- ATP [cytosol] + H2O [cytosol] + Xylobiose [extracellular space] → ADP [cytosol] + H+ [cytosol] + Phosphate [cytosol] + Xylobiose [cytosol]. Xylobiose ABC transport, no gene assigned.
- H+ [extracellular space] + D-Xylose [extracellular space] → H+ [cytosol] + D-Xylose [cytosol]. D-xylose transport in via proton symport, encoded by WP_008990494.1 or WP_008991179.1.
- Zinc [cytosol] + H+ [extracellular space] + Potassium [extracellular space] → H+ [cytosol] + Potassium [cytosol] + Zinc [extracellular space]. Zinc transport out via antiport, encoded by WP_008990119.1.
- Citrate [extracellular space] + Co2+ [extracellular space] + H+ [extracellular space] → Citrate [cytosol] + Co2+ [cytosol] + H+ [cytosol]. Citrate transport in via Co complex, no gene assigned.
- Co2+ [cytosol] ⇌ Co2+ [extracellular space]. Cobalt (Co+2) transport via diffusion (extracellular to cytoplasm), encoded by WP_008990692.1.